Pentose phosphate pathway - Solicola gregarius
KEGG pathway sgrg00030
Organism: Solicola gregarius (Prokaryotes > Bacteria > Actinomycetota > Solicola)
The steps and any description are KEGG's general ones. This genome's genes are matched to them by orthology.
Class: Metabolism > Carbohydrate metabolism

The pentose phosphate pathway is a process of glucose turnover that produces NADPH as reducing equivalents and pentoses as essential parts of nucleotides. There are two different phases in the pathway. One is irreversible oxidative phase in which glucose-6P is converted to ribulose-5P by oxidative decarboxylation, and NADPH is generated. The other is reversible non-oxidative phase in which phosphorylated sugars are interconverted to generate xylulose-5P, ribulose-5P, and ribose-5P. Phosphoribosyl pyrophosphate (PRPP) formed from ribose-5P is an activated compound used in the biosynthesis of histidine and purine/pyrimidine nucleotides. This pathway map also shows the Entner-Doudoroff pathway where 6-P-gluconate is dehydrated and then cleaved into pyruvate and glyceraldehyde-3P.

## Pentose phosphate pathway, oxidative phase, glucose-6P => ribulose-5P (module M00006, complete in this genome)
(1) beta-D-Glucose 6-phosphate => D-Glucono-1,5-lactone 6-phosphate. beta-D-Glucose 6-phosphate + NADP+ <=> D-Glucono-1,5-lactone 6-phosphate + NADPH + H+ (R02736, EC 1.1.1.363, 1.1.1.49). Catalysed by glucose-6-phosphate 1-dehydrogenase: zwf (L0C25_15150), zwf (L0C25_20635). Alternatively: beta-D-Glucose 6-phosphate + NAD+ <=> D-Glucono-1,5-lactone 6-phosphate + NADH + H+ (R10907, EC 1.1.1.363). Catalysed by glucose-6-phosphate 1-dehydrogenase: zwf.
(2) D-Glucono-1,5-lactone 6-phosphate => 6-Phospho-D-gluconate. D-Glucono-1,5-lactone 6-phosphate + H2O <=> 6-Phospho-D-gluconate (R02035, EC 3.1.1.31). Catalysed by 6-phosphogluconolactonase: pgl (L0C25_20625).
(3) 6-Phospho-D-gluconate => D-Ribulose 5-phosphate. 6-Phospho-D-gluconate + NADP+ <=> D-Ribulose 5-phosphate + CO2 + NADPH + H+ (R01528, EC 1.1.1.44). Catalysed by 6-phosphogluconate dehydrogenase: gnd (L0C25_09945). Alternatively: 6-Phospho-D-gluconate + NAD+ <=> D-Ribulose 5-phosphate + CO2 + NADH + H+ (R10221, EC 1.1.1.343). Catalysed by 6-phosphogluconate dehydrogenase: gnd.

## Pentose phosphate pathway (Pentose phosphate cycle) (module M00004, partly present)
(1) beta-D-Glucose 6-phosphate => D-Glucono-1,5-lactone 6-phosphate. Reaction R02736 (zwf), as in step 1 of module M00006. Alternatively: Reaction R10907 (zwf), as in step 1 of module M00006.
(2) D-Glucono-1,5-lactone 6-phosphate => 6-Phospho-D-gluconate. Reaction R02035 (pgl), as in step 2 of module M00006.
(3) 6-Phospho-D-gluconate => D-Ribulose 5-phosphate. Reaction R01528 (gnd), as in step 3 of module M00006. Alternatively: Reaction R10221 (gnd), as in step 3 of module M00006.
(4) D-Ribulose 5-phosphate <=> D-Xylulose 5-phosphate (R01529, EC 5.1.3.1). Catalysed by ribulose-phosphate 3-epimerase: rpe (L0C25_22425).
(5) From the product of step 3: D-Ribulose 5-phosphate <=> D-Ribose 5-phosphate. D-Ribose 5-phosphate <=> D-Ribulose 5-phosphate (R01056, EC 5.3.1.6). Catalysed by ribose 5-phosphate isomerase B: L0C25_17255.
(6) D-Ribose 5-phosphate + D-Xylulose 5-phosphate <=> Sedoheptulose 7-phosphate + D-Glyceraldehyde 3-phosphate. Reaction R01641. No gene is listed for this step.
(7) Sedoheptulose 7-phosphate + D-Glyceraldehyde 3-phosphate <=> D-Erythrose 4-phosphate + D-Fructose 6-phosphate (R08575, EC 2.2.1.2). Catalysed by transaldolase: tal (L0C25_20645).
(8) D-Erythrose 4-phosphate + D-Xylulose 5-phosphate <=> D-Fructose 6-phosphate + D-Glyceraldehyde 3-phosphate. Reaction R01067. No gene is listed for this step.
(9) D-Fructose 6-phosphate <=> alpha-D-Glucose 6-phosphate. alpha-D-Glucose 6-phosphate <=> D-Fructose 6-phosphate (R13199, EC 5.3.1.9). Catalysed by glucose-6-phosphate isomerase: L0C25_20640.
(10) alpha-D-Glucose 6-phosphate <=> beta-D-Glucose 6-phosphate (R02739, EC 5.3.1.9). Catalysed by glucose-6-phosphate isomerase: L0C25_20640.

## Formaldehyde assimilation, ribulose monophosphate pathway (module M00345, partly present)
(1) D-Ribulose 5-phosphate + Formaldehyde <=> D-arabino-Hex-3-ulose 6-phosphate. Reaction R05338. No gene is listed for this step.
(2) D-arabino-Hex-3-ulose 6-phosphate <=> D-Fructose 6-phosphate. Reaction R05339. No gene is listed for this step.
(3) D-Fructose 6-phosphate => D-Fructose 1,6-bisphosphate. ATP + D-Fructose 6-phosphate <=> ADP + D-Fructose 1,6-bisphosphate (R00756, EC 2.7.1.11). Catalysed by ATP-dependent phosphofructokinase / diphosphate-dependent phosphofructokinase: L0C25_23220.
(4) D-Fructose 1,6-bisphosphate <=> D-Glyceraldehyde 3-phosphate. D-Fructose 1,6-bisphosphate <=> Glycerone phosphate + D-Glyceraldehyde 3-phosphate (R01068, EC 4.1.2.13). Catalysed by fructose-bisphosphate aldolase, class II: fbaA (L0C25_13010), L0C25_16550.

## Further reactions
- 2-Dehydro-3-deoxy-6-phospho-D-gluconate <=> D-Glyceraldehyde 3-phosphate + Pyruvate (R05605, EC 4.1.2.14). Catalysed by 2-dehydro-3-deoxyphosphogluconate aldolase / (4S)-4-hydroxy-2-oxoglutarate aldolase: L0C25_20945.
- D-Ribose 5-phosphate <=> 5-Phospho-alpha-D-ribose 1-diphosphate. ATP + D-Ribose 5-phosphate <=> AMP + 5-Phospho-alpha-D-ribose 1-diphosphate (R01049, EC 2.7.6.1). Catalysed by ribose-phosphate pyrophosphokinase: L0C25_05685, L0C25_16660.
- 2-Dehydro-3-deoxy-D-gluconate => 2-Dehydro-3-deoxy-6-phospho-D-gluconate. ATP + 2-Dehydro-3-deoxy-D-gluconate <=> ADP + 2-Dehydro-3-deoxy-6-phospho-D-gluconate (R01541, EC 2.7.1.45). Catalysed by 2-dehydro-3-deoxygluconokinase: L0C25_20935.
- D-Fructose 6-phosphate <=> D-Fructose 1,6-bisphosphate. Diphosphate + D-Fructose 6-phosphate <=> Orthophosphate + D-Fructose 1,6-bisphosphate (R00764, EC 2.7.1.90). Catalysed by ATP-dependent phosphofructokinase / diphosphate-dependent phosphofructokinase: L0C25_23220.
- D-Fructose 1,6-bisphosphate => D-Fructose 6-phosphate. D-Fructose 1,6-bisphosphate + H2O <=> D-Fructose 6-phosphate + Orthophosphate (R00762, EC 3.1.3.11). Catalysed by fructose-1,6-bisphosphatase II: glpX (L0C25_04000).
- alpha-D-Glucose 6-phosphate <=> beta-D-Fructose 6-phosphate (R02740, EC 5.3.1.9). Catalysed by glucose-6-phosphate isomerase: L0C25_20640.
- D-Gluconic acid => 6-Phospho-D-gluconate. ATP + D-Gluconic acid <=> ADP + 6-Phospho-D-gluconate (R01737, EC 2.7.1.12). Catalysed by gluconokinase: L0C25_17920.
- D-Ribose <=> D-Ribose 5-phosphate. ATP + D-Ribose <=> ADP + D-Ribose 5-phosphate (R01051, EC 2.7.1.15). Catalysed by ribokinase: L0C25_02270, L0C25_19485.
- alpha-D-Ribose 1-phosphate <=> D-Ribose 5-phosphate (R01057, EC 5.4.2.2). Catalysed by phosphoglucomutase: pgm (L0C25_08070).
- 2-Deoxy-D-ribose 5-phosphate <=> D-Glyceraldehyde 3-phosphate. 2-Deoxy-D-ribose 5-phosphate <=> D-Glyceraldehyde 3-phosphate + Acetaldehyde (R01066, EC 4.1.2.4). Catalysed by deoxyribose-phosphate aldolase: deoC (L0C25_15670).
- Deoxyribose <=> 2-Deoxy-D-ribose 5-phosphate. 2-Deoxy-D-ribose 5-phosphate + ADP <=> Deoxyribose + ATP (R02750, EC 2.7.1.15). Catalysed by ribokinase: L0C25_02270, L0C25_19485.

## Other genes on the map
- L0C25_05420: glucose 1-dehydrogenase [K22969; EC 1.1.1.47]

## Modules complete in this genome
- PRPP biosynthesis, ribose-5P => PRPP (M00005)
- Pentose phosphate pathway, oxidative phase, glucose-6P => ribulose-5P (M00006)
